Organism: Homo sapiens
Category: Metabolite Pathway / Metabolic

Reactions among these elements:
1. Malonyl-CoA => Acetyl-CoA + Carbon dioxide; catalyst: Malonyl-CoA decarboxylase, mitochondrial (MLYCD)
2. Acetyl-CoA + L-Carnitine <=> L-Acetylcarnitine + Coenzyme A; catalyst: Carnitine O-acetyltransferase (CRAT)
3. L-Acetylcarnitine + L-Carnitine => Acetyl-CoA + Coenzyme A; catalyst: Carnitine O-acetyltransferase (CRAT)
4. Acetyl-CoA => Malonyl-CoA; catalyst: Acetyl-CoA carboxylase 1 (ACACA)

Proteins:
Carnitine O-palmitoyltransferase 1, liver isoform (CPT1A, P50416); Long-chain fatty acid transport protein 1 (SLC27A1, Q6PCB7); Mitochondrial carnitine/acylcarnitine carrier protein (SLC25A20, O43772); Long-chain-fatty-acid--CoA ligase 1 (ACSL1, P33121); Acetyl-CoA carboxylase 1 (ACACA, Q13085); Malonyl-CoA decarboxylase, mitochondrial (MLYCD, O95822); Carnitine O-palmitoyltransferase 2, mitochondrial (CPT2, P23786); Carnitine O-acetyltransferase (CRAT, P43155); Transporter

Genes in the diagram:
SLC22A5

Compounds and other labels in the diagram:
Acetyl-CoA; Adenosine monophosphate; Adenosine triphosphate; Biotin; Carbon dioxide; Coenzyme A; Fatty Acids; L-Acetylcarnitine; L-Carnitine; Magnesium; Malonyl-CoA; Manganese; Pyrophosphate

Summary:
Tetradeca-5,7,9-trienoylcarnitine is an acylcarnitine. The general role of acylcarnitines is to transport acyl-groups, organic acids and fatty acids, from the cytoplasm into the mitochondria so that they can be broken down to produce energy. As part of this process, tetradeca-5,7,9-trienoic acid is first transported into the cell via the long-chain fatty acid transport protein 1 (FATP1). Once inside the cell it undergoes a reaction to form an acyl-CoA derivative called tetradeca-5,7,9-trienoyl-CoA. This reaction is facilitated by the long-chain fatty-acid CoA ligase 1 protein, which adds a CoA moiety to appropriate acyl groups. Many acyl-CoA groups will then further react with other zwitterionic compounds such as carnitine (to form acylcarnitines) and amino acids (to form acyl amides). The carnitine needed to form acylcarnitines inside the cell is transported into the cell by the organic cation/carnitine transporter 2. In forming an acylcarnitine derivative, tetradeca-5,7,9-trienoyl-CoA reacts with L-carnitine to form tetradeca-5,7,9-trienoylcarnitine. This reaction is catalyzed by carnitine O-palmitoyltransferase. This enzyme resides in the mitochondrial outer membrane. While this reaction takes place, the tetradeca-5,7,9-trienoylcarnitine is moved into the mitochondrial intermembrane space. Following the reaction, the newly synthesized acylcarnitine is transported into the mitochondrial matrix by a mitochondrial carnitine/acylcarnitine carrier protein found in the mitochondrial inner membrane. Once in the matrix, tetradeca-5,7,9-trienoylcarnitine can react with the carnitine O-palmitoyltransferase 2 enzyme found in the mitochondrial inner membrane to once again form tetradeca-5,7,9-trienoyl-CoA and L-carnitine. Tetradeca-5,7,9-trienoyl-CoA then enters into the mitochondrial beta-oxidation pathway to form aceytl-CoA. Acetyl-CoA can go on to enter the TCA cycle, or it can react with L-carnitine to form L-acetylcarnitine in a reaction catalyzed by Carnitine O-acetyltransferase. This reaction can occur in both directions, and L-acetylcarnitine and CoA can react to form acetyl-CoA and L-carnitine in certain circumstances. Finally, acetyl-CoA in the cytosol can be catalyzed by acetyl-CoA carboxylase 1 to form malonyl-CoA, which inhibits the action of carnitine O-palmitoyltransferase 1, thereby preventing tetradeca-5,7,9-trienoylcarnitine from forming and thereby preventing it from being transported into the mitochondria.

References:
PMID 1607358, PMID 8584017, PMID 14702039, PMID 12189492, PMID 7892212

Pathway: Acylcarnitine Tetradeca-5,7,9-trienoylcarnitine (SMP0124192, PW125648)